# Protein modification > glycosylation > N-linked glycosylation > oligosaccharyl transferase (OST) complex > component OST1

Organism: Salvia bowleyana
Source: MapMan bin assignment (PLAZA 5.0)

Genes assigned to this bin (2):
- SalBow3G4494
- SalBow7G1725

Identifier: 18.1.1.5.1
Parent bin: Protein modification > glycosylation > N-linked glycosylation > oligosaccharyl transferase (OST) complex
